Bacterial secretion system - Mesorhizobium sp. WSM1497
KEGG pathway mesw03070
Organism: Mesorhizobium sp. WSM1497 (Prokaryotes > Bacteria > Alphaproteobacteria > Mesorhizobium)
Projected from a reference pathway through KEGG orthologs, so not all of it need apply to this organism.
Class: Environmental Information Processing > Membrane transport

Genes:
A9K65_018755: transporter [K12340]
A9K65_035025: secretion protein [K11003]
A9K65_035030: ABC transporter ATP-binding protein [K11004]
A9K65_018890: protein translocase subunit SecDF [K12257]
A9K65_019435: preprotein translocase subunit SecE [K03073]
A9K65_022070: preprotein translocase subunit SecG [K03075]
A9K65_019625: preprotein translocase subunit SecY [K03076]
A9K65_018885: preprotein translocase subunit YajC [K03210]
A9K65_003200: membrane protein insertase YidC [K03217]
A9K65_008135: preprotein translocase subunit SecA [K03070; EC 7.4.2.8]
A9K65_005065: signal recognition particle-docking protein FtsY [K03110]
A9K65_004460: protein-export chaperone SecB [K03071]
A9K65_004875: signal recognition particle protein [K03106; EC 3.6.5.4]
A9K65_013770: twin-arginine translocase TatA/TatE family subunit [K03116]
A9K65_018835: twin-arginine translocase TatA/TatE family subunit [K03116]
A9K65_018840: twin-arginine translocase subunit TatB [K03117]
A9K65_018845: twin-arginine translocase subunit TatC [K03118]
A9K65_030395: lytic transglycosylase [K03194]
A9K65_030385: type IV secretion system protein VirB3 [K03198]
A9K65_030375: type IV secretion system protein VirB5 [K03200]
A9K65_030365: type IV secretion system protein VirB7 [K03202]
A9K65_030355: type IV secretion system protein VirB9 [K03204]
A9K65_030370: type IV secretion system protein VirB6 [K03201]
A9K65_030360: type IV secretion system protein VirB8 [K03203]
A9K65_030350: type IV secretion system protein VirB10 [K03195]
A9K65_030380: VirB4 family type IV secretion/conjugal transfer ATPase [K03199; EC 7.4.2.8]
A9K65_030345: P-type DNA transfer ATPase VirB11 [K03196; EC 7.4.2.8]
A9K65_030425: type IV secretion system protein VirD4 [K03205; EC 7.4.2.8]
A9K65_033250: type IV secretion protein Rhs [K11904]
A9K65_033165: Hcp1 family type VI secretion system effector [K11903]
A9K65_033190: type VI secretion lipoprotein [K11906]
A9K65_033205: type VI secretion protein VasK [K11891]
A9K65_033265: type VI secretion protein [K11891]
A9K65_033200: hypothetical protein [K11892]
A9K65_033260: type IV / vi secretion system protein, dotu family [K11892]
A9K65_033145: ClpV1 family T6SS ATPase [K11907]
A9K65_033185: type VI secretion protein [K11913]
